A KEGG organism pathway
Organism: Streptomyces lividans (Prokaryotes > Bacteria > Actinomycetota > Streptomyces)
Derived from the reference map by orthology, which does not show that the pathway is active here.

## Reactions
L-Methionine => S-Adenosyl-L-methionine. Orthophosphate + Diphosphate + S-Adenosyl-L-methionine <=> ATP + L-Methionine + H2O (R00177, EC 2.5.1.6). Catalysed by S-adenosylmethionine synthetase: metK (SLIV_30390).
cis-beta-D-Glucosyl-2-hydroxycinnamate => cis-2-Hydroxycinnamate. cis-beta-D-Glucosyl-2-hydroxycinnamate + H2O <=> cis-2-Hydroxycinnamate + D-Glucose (R04998, EC 3.2.1.21). Catalysed by beta-glucosidase: SLIV_05435, SLIV_10200, SLIV_35650; beta-glucosidase: SLIV_01520, bglA (SLIV_05400), SLIV_23680, bglB (SLIV_25030), SLIV_32500.

This pathway is Biosynthesis of various plant secondary metabolites - Streptomyces lividans.
KEGG pathway slv00999
Class: Metabolism > Biosynthesis of other secondary metabolites
